A KEGG organism pathway
Organism: Hafnia alvei (Prokaryotes > Bacteria > Enterobacteria > Hafnia)
The steps and any description are KEGG's general ones. This genome's genes are matched to them by orthology.
Only part of this genome's gene assignments is listed here.

## Reactions
* Sulfur-carrier protein => Adenylyl-[sulfur-carrier protein]. Sulfur-carrier protein + ATP <=> Adenylyl-[sulfur-carrier protein] + Diphosphate (R07459, EC 2.7.7.73). Catalysed by sulfur carrier protein ThiS adenylyltransferase: AT03_02270.
* Adenylyl-[sulfur-carrier protein] => Thiocarboxy-[sulfur-carrier protein]. [Enzyme]-S-sulfanylcysteine + Adenylyl-[sulfur-carrier protein] + Reduced acceptor <=> AMP + Thiocarboxy-[sulfur-carrier protein] + [Enzyme]-cysteine + Acceptor (R07461, EC 2.8.1.4). Catalysed by tRNA uracil 4-sulfurtransferase: AT03_16670.
* L-Tyrosine => Iminoglycine. L-Tyrosine + S-Adenosyl-L-methionine + Reduced acceptor <=> Iminoglycine + 4-Cresol + 5'-Deoxyadenosine + L-Methionine + Acceptor (R10246, EC 4.1.99.19). Catalysed by 2-iminoacetate synthase: thiH (AT03_02255).
* Thiamin diphosphate => Thiamin triphosphate. Thiamin diphosphate + ADP <=> Thiamin triphosphate + AMP (R11319, EC 2.7.4.3). Catalysed by adenylate kinase: adk (AT03_16400).
* Thiamine => Thiamin monophosphate. ATP + Thiamine <=> ADP + Thiamin monophosphate (R02134, EC 2.7.1.89). Catalysed by thiamine kinase: AT03_10190.
* [Enzyme]-cysteine + L-Cysteine => [Enzyme]-S-sulfanylcysteine. [Enzyme]-cysteine + L-Cysteine <=> [Enzyme]-S-sulfanylcysteine + L-Alanine (R07460, EC 2.8.1.7). Catalysed by cysteine desulfurase: AT03_05325.

Name of this pathway: Thiamine metabolism - Hafnia alvei
KEGG pathway hav00730
Class: Metabolism > Metabolism of cofactors and vitamins

## Modules complete in this genome
* Thiamine biosynthesis, prokaryotes, AIR (+ DXP/tyrosine) => TMP/TPP (M00127)
